MapMan bin: Protein modification > lipidation > glycophosphatidylinositol (GPI) anchor addition > GPI transamidase complex > component PIG-T
Species: Selaginella moellendorffii
Database: MapMan bin assignment (PLAZA 5.0)
Identifier: 18.3.4.2.3
Parent bin: Protein modification > lipidation > glycophosphatidylinositol (GPI) anchor addition > GPI transamidase complex

Genes assigned to this bin (15):
- SMO108G0001
- SMO108G0002
- SMO108G0003
- SMO108G0004
- SMO108G0005
- SMO174G0204
- SMO229G0017
- SMO259G0015
- SMO259G0021
- SMO259G0024
- SMO259G0028
- SMO259G0038
- SMO259G0051
- SMO259G0055
- SMO313G0001
